# Epn2
Organism: Mus musculus (translated from human by orthology)
Evidence: text mining, prediction, high-throughput screens or automatic expansion of pathway diagrams; not curated as such by hand
Identifier: Q8CHU3
Protein name: Epsin-2

Text-mined or predicted regulation:
1. Phosphorylation at Ser173 by Atm [KEA; PMID 17570479]; Prkdc [KEA; PMID 17570479]; Rps6ka3 [KEA; PMID 17570479]
2. Phosphorylation at Ser182 by Csnk1d [KEA; PMID 17570479]